Organism: Caenorhabditis brenneri. Proteins placed by automatic annotation (unreviewed entries).

Sub-pathway: nicotinate D-ribonucleotide from nicotinate
Step 1 of 1: nicotinate phosphoribosyltransferase (EC 6.3.4.21). Genes: CAEBREN_18647 (G0N6H1)
  5-phospho-alpha-D-ribose 1-diphosphate + nicotinate + ATP + H2O = nicotinate beta-D-ribonucleotide + ADP + phosphate + diphosphate [RHEA:36163]

Sub-pathway: deamido-NAD(+) from nicotinate D-ribonucleotide
Step 1 of 1: nicotinate-nucleotide adenylyltransferase (EC 2.7.7.18); nicotinamide-nucleotide adenylyltransferase (EC 2.7.7.1). Genes: CAEBREN_18545 (G0MGS2), CAEBREN_32425 (G0MLW7)
  nicotinate beta-D-ribonucleotide + ATP + H(+) = deamido-NAD(+) + diphosphate [RHEA:22860]
  beta-nicotinamide D-ribonucleotide + ATP + H(+) = diphosphate + NAD(+) [RHEA:21360]

Sub-pathway: NAD(+) from deamido-NAD(+) (L-Gln route)
Step 1 of 1: NAD(+) synthase (glutamine-hydrolyzing) (EC 6.3.5.1). Genes: CAEBREN_23741 (G0NUR4), CAEBREN_14203 (G0PK32)
  deamido-NAD(+) + L-glutamine + ATP + H2O = L-glutamate + AMP + diphosphate + NAD(+) + H(+) [RHEA:24384]

Sub-pathway: quinolinate from L-kynurenine
Step 1 of 3: kynurenine 3-monooxygenase (EC 1.14.13.9). Genes: CAEBREN_23233 (G0NGU2), CAEBREN_19099 (G0NGU6)
  L-kynurenine + NADPH + O2 + H(+) = 3-hydroxy-L-kynurenine + NADP(+) + H2O [RHEA:20545]
Step 2 of 3: kynureninase (EC 3.7.1.3). Genes: CAEBREN_08210 (G0MSY7)
  3-hydroxy-L-kynurenine + H2O = 3-hydroxyanthranilate + L-alanine + H(+) [RHEA:25143]
  L-kynurenine + H2O = anthranilate + L-alanine + H(+) [RHEA:16813]
Step 3 of 3: 3-hydroxyanthranilate 3,4-dioxygenase (EC 1.13.11.6). Genes: CAEBREN_31039 (G0NPU2)
  3-hydroxyanthranilate + O2 = (2Z,4Z)-2-amino-3-carboxymuconate 6-semialdehyde [RHEA:17953]

Pathway: NAD(+) biosynthesis (cofactor biosynthesis) in Caenorhabditis brenneri.
